Organism: Aquilegia oxysepala
Source: MapMan bin assignment (PLAZA 5.0)

MICOS complex (3):
Aqoxy2G00052, Aqoxy5G02645, Aqoxy6G00539

MapMan bin: Lipid metabolism > glycerolipid biosynthesis > phosphatidylethanolamine > mitochondrial phosphatidylserine decarboxylation pathway > membrane juxtaposition-dependent route
Identifier: 5.2.4.3.2
Parent bin: Lipid metabolism > glycerolipid biosynthesis > phosphatidylethanolamine > mitochondrial phosphatidylserine decarboxylation pathway
Child terms with annotated genes: Lipid metabolism > glycerolipid biosynthesis > phosphatidylethanolamine > mitochondrial phosphatidylserine decarboxylation pathway > membrane juxtaposition-dependent route > MICOS complex (3)
